Glutathione metabolism in Shinella sp. HZN7
Subsystem of KBase model GCF_001652565.1, a genome-scale metabolic model of Shinella sp. HZN7. It holds 5 reactions and 11 genes.
The model file names no subsystems; reactions are grouped by the subsystem or pathway that their identifiers have in BiGG, VMH, KEGG or MetaCyc, so a group may be only a fragment of its pathway.

reaction | equation | compartment | EC | gene rule | PMID
rxn00351_c0: gamma-L-Glutamyl-L-cysteine:glycine ligase (ADP-forming) | ATP + Glycine + gamma-Glutamylcysteine -> ADP + Phosphate + GSH + H+ | cytosol | 6.3.2.3 | shn_RS26545 and shn_RS22275 | -
rxn00350_c0: glutathione gamma-glutamylaminopeptidase | H2O + GSH <-> L-Glutamate + Cys-Gly | cytosol | 2.3.2.2, 3.4.19.13 | shn_RS06850 | -
rxn00646_c0: L-Glutamate:L-cysteine gamma-ligase (ADP-forming) | ATP + L-Glutamate + L-Cysteine -> ADP + Phosphate + H+ + gamma-Glutamylcysteine | cytosol | 6.3.2.2 | shn_RS03505 | -
rxn00650_c0: L-cysteinylglycine dipeptidase | H2O + Cys-Gly <-> Glycine + L-Cysteine | cytosol | 3.4.11.1, 3.4.11.2, 3.4.11.23 | (shn_RS13325 and shn_RS08225) or shn_RS06385 or shn_RS05615 or shn_RS27470 or shn_RS21130 or shn_RS27470 | -
rxn00086_c0: glutathione:NADP+ oxidoreductase | NADP + 2 GSH <-> NADPH + H+ + Oxidized glutathione | cytosol | 1.6.4.2, 1.8.1.7 | shn_RS09975 | -